# Mycolic acid biosynthesis - Dialister hominis
KEGG pathway dho00074
Organism: Dialister hominis (Prokaryotes > Bacteria > other Bacillota > Dialister)
Projected from a reference pathway through KEGG orthologs, so not all of it need apply to this organism.
Class: Metabolism > Lipid metabolism

Mycolic acids are alpha-alkyl, beta-hydroxy long-chain fatty acids, which are essential components of the cell walls of mycobacteria and related bacteria such as Nocardia and Rhodococcus. The structures of mycolic acids are composed of a meromycolic chain and an alpha-branch. Functional groups and carbon chain lengths vary depending on the genus, species and strain levels of bacteria. Corynebacteria also synthesize mycolic acids, called corynomycolic acids, which are shorter and less modified than mycobacterial mycolic acids. In mycobacteria, the biosynthetic pathway starts with de novo synthesis and elongation of fatty acids by FAS I and FAS II, respectively. FAS II products undergo further elongation, desaturation and modification to produce meromycolic acids, while carboxylation of very-long-chain acyl-CoA further elongated by FAS I yields carboxyacyl-CoA (alpha-branch). Mycolic beta-ketoester formed by condensation of the activated meromycolic chain and the carboxylated acyl chain, upon reduction, leads to the mature mycolate, TMM (trehalose monomycolate). Mycolyltransferase (Ag85) then catalyzes the transfer of a mycolate from TMM to the cell wall arabinogalactan and to other TMMs to form mAGP and TDM (trehalose dimycolate), respectively.

Reactions:
- Malonyl-CoA + Acyl-carrier protein => Malonyl-[acyl-carrier protein]. Malonyl-CoA + Acyl-carrier protein <=> CoA + Malonyl-[acyl-carrier protein] (R01626, EC 2.3.1.39). Catalysed by [acyl-carrier-protein] S-malonyltransferase: fabD (Dia5BBH33_06980).
- Apo-[acyl-carrier protein] => Acyl-carrier protein. CoA + Apo-[acyl-carrier protein] <=> Adenosine 3',5'-bisphosphate + Acyl-carrier protein (R01625, EC 2.7.8.7). Catalysed by holo-[acyl-carrier protein] synthase: acpS (Dia5BBH33_13690).

Other genes on the map:
- acpP (Dia5BBH33_07000): acyl carrier protein [K02078]
